Endocytosis - Pterocles gutturalis (yellow-throated sandgrouse)
KEGG pathway pguu04144
Organism: Pterocles gutturalis (yellow-throated sandgrouse) (Eukaryotes > Animals > Birds > other Neoaves)
Derived from the reference map by orthology, which does not show that the pathway is active here.
Class: Cellular Processes > Transport and catabolism

Interactions and regulation (reference wiring, genes placed by orthology):
TGFBR1/TGFBR2/104471768 [TGFBR2] phosphorylates SMAD3/104469004 [SMAD2].
The complex of SH3KBP1 + SH3GL2 group (SH3GL2, SH3GL3, SH3GL1, SH3GLB1, SH3GLB2) + CBL/104460843 [CBLB] binds EGFR group (EGFR, PDGFRA, FGFR3, IGF1R, 104471371 [FGFR2], 104464465 [FGFR4]).
The complex of EPN2 + EPS15/104468162 [EPS15] binds EGFR group.
CBL group (CBL, NEDD4L, MDM2, TRAF6, RNF41, ITCH, SMURF2, SMURF1, WWP1, 104460843 [CBLB], 104471532 [NEDD4]) ubiquitinates EGFR group.
The complex of GRK7 group (GRK7, GRK6, GRK4, 104461559 [ADRBK]) + 104461128 [ARRB] phosphorylates CXCR4 group (CXCR4, 104470005 [CCR5], 104470006 [CCR5], 104462580 [CXCR2]).
RHOA/104466149 [RHOA] binds IL2RA/IL2RB/104470831 [IL2RG].
104469651 [SRC] phosphorylates CAV1/CAV2/CAV3.
RAB11FIP2/RAB11FIP1 binds RAB11A/RAB11B.
104470058 [EHD3] binds RBSN.
VPS45 binds RBSN.
CHMP5 binds 104460193 [VPS4].
104460193 [VPS4] binds VTA1.
CHMP7 binds CHMP4B.
CHMP4B binds PDCD6IP.
CHMP1A/CHMP1B binds the complex of 104460193 [VPS4] + VTA1 and CHMP2B.
HGS binds STAM2/STAM.
MVB12B binds PDCD6IP.

Genes:
ARF6 (104460861): ADP-ribosylation factor 6 [K07941]
104468959: phosphatidylinositol 4-phosphate 5-kinase type-1 beta-like [K00889; EC 2.7.1.68]
104469000: LOW QUALITY PROTEIN: phosphatidylinositol 4-phosphate 5-kinase type-1 alpha-like [K00889; EC 2.7.1.68]
PIP5K1C (104471442): phosphatidylinositol 4-phosphate 5-kinase type-1 gamma [K00889; EC 2.7.1.68]
PLD1 (104464150): phospholipase D1 isoform X1 [K01115; EC 3.1.4.4]
104463670: dynamin-3 [K01528; EC 3.6.5.5]
DNM1 (104463810): LOW QUALITY PROTEIN: dynamin-1 [K01528; EC 3.6.5.5]
CLTA (104459616): clathrin light chain A [K04644]
CLTB (104472101): clathrin light chain B [K04645]
CLTC (104468024): clathrin heavy chain 1 isoform X1 [K04646]
104469759: LOW QUALITY PROTEIN: clathrin heavy chain 1-like [K04646]
AP2A2 (104463728): AP-2 complex subunit alpha-2 [K11824]
104463549: AP-1 complex subunit beta-1 isoform X1 [K11825]
AP2M1 (104461789): AP-2 complex subunit mu isoform X1 [K11826]
TGFBR1 (104467259): TGF-beta receptor type-1 [K04674; EC 2.7.11.30]
TGFBR2 (104459907): TGF-beta receptor type-2 [K04388; EC 2.7.11.30]
104471768: TGF-beta receptor type-2-like [K04388; EC 2.7.11.30]
104457750: zinc finger FYVE domain-containing protein 9-like [K04679]
ZFYVE16 (104463083): zinc finger FYVE domain-containing protein 16 [K04679]
104469004: mothers against decapentaplegic homolog 2-like [K04500]
SMAD3 (104467786): mothers against decapentaplegic homolog 3 [K23605]
TFRC (104457768): transferrin receptor protein 1 [K06503]
EGFR (104464895): epidermal growth factor receptor [K04361; EC 2.7.10.1]
PDGFRA (104462640): platelet-derived growth factor receptor alpha [K04363; EC 2.7.10.1]
104471371: LOW QUALITY PROTEIN: fibroblast growth factor receptor 2-like [K05093; EC 2.7.10.1]
FGFR3 (104464393): fibroblast growth factor receptor 3 [K05094; EC 2.7.10.1]
104464465: fibroblast growth factor receptor 4 [K05095; EC 2.7.10.1]
IGF1R (104461336): insulin-like growth factor 1 receptor [K05087; EC 2.7.10.1]
CBL (104470055): E3 ubiquitin-protein ligase CBL [K04707; EC 2.3.2.27]
104460843: LOW QUALITY PROTEIN: E3 ubiquitin-protein ligase CBL-B-like [K22517; EC 2.3.2.27]
SH3KBP1 (104469304): SH3 domain-containing kinase-binding protein 1 [K12470]
SH3GL2 (104467416): endophilin-A1 [K11247]
SH3GL3 (104469045): endophilin-A3 [K11247]
SH3GL1 (104469178): endophilin-A2 isoform X1 [K11247]
SH3GLB1 (104463384): endophilin-B1 [K11248]
SH3GLB2 (104459898): endophilin-B2 [K21269]
BIN1 (104464397): myc box-dependent-interacting protein 1 [K12562]
AMPH (104470522): amphiphysin [K12562]
EPN2 (104467889): LOW QUALITY PROTEIN: epsin-2 [K12471]
EPS15 (104460406): epidermal growth factor receptor substrate 15 [K12472]
104468162: LOW QUALITY PROTEIN: epidermal growth factor receptor substrate 15-like 1 [K12472]
SPART (104459275): spartin isoform X1 [K19366]
104471532: LOW QUALITY PROTEIN: E3 ubiquitin-protein ligase NEDD4-like [K10591; EC 2.3.2.26]
NEDD4L (104467999): E3 ubiquitin-protein ligase NEDD4-like isoform X1 [K13305; EC 2.3.2.26]
MDM2 (104471927): E3 ubiquitin-protein ligase Mdm2 isoform X1 [K06643; EC 2.3.2.27]
TRAF6 (104457452): TNF receptor-associated factor 6 [K03175; EC 2.3.2.27]
RNF41 (104461264): LOW QUALITY PROTEIN: E3 ubiquitin-protein ligase NRDP1 [K11981; EC 2.3.2.27]
ITCH (104469927): E3 ubiquitin-protein ligase Itchy homolog isoform X1 [K05632; EC 2.3.2.26]
SMURF2 (104458592): E3 ubiquitin-protein ligase SMURF2 [K04678; EC 2.3.2.26]
SMURF1 (104461629): E3 ubiquitin-protein ligase SMURF1 [K04678; EC 2.3.2.26]
WWP1 (104471928): NEDD4-like E3 ubiquitin-protein ligase WWP1 isoform X1 [K05633; EC 2.3.2.26]
LDLRAP1 (104466643): low density lipoprotein receptor adapter protein 1 [K12474]
104471531: low density lipoprotein receptor adapter protein 1-like isoform X1 [K12474]
104470005: C-C chemokine receptor type 2-like [K04180]
104470006: C-C chemokine receptor type 5-like [K04180]
104462580: C-X-C chemokine receptor type 2-like [K05050]
CXCR4 (104472494): C-X-C chemokine receptor type 4 [K04189]
GRK7 (104472248): G protein-coupled receptor kinase 7 [K00909; EC 2.7.11.14]
104461559: beta-adrenergic receptor kinase 2 [K00910; EC 2.7.11.15]
GRK6 (104458322): G protein-coupled receptor kinase 6 [K08291; EC 2.7.11.16]
GRK4 (104462915): G protein-coupled receptor kinase 4 [K08291; EC 2.7.11.16]
104461128: beta-arrestin-1-like [K04439]
WASL (104464346): neural Wiskott-Aldrich syndrome protein [K23612]
ACTR2 (104465009): actin-related protein 2 [K17260]
104461482: actin-related protein 3B [K18584]
ACTR3 (104471770): actin-related protein 3 [K18584]
104469719: actin-related protein 2/3 complex subunit 1A [K05757]
ARPC2 (104463336): LOW QUALITY PROTEIN: actin-related protein 2/3 complex subunit 2 [K05758]
ARPC3 (104468696): actin-related protein 2/3 complex subunit 3 [K05756]
ARPC5 (104471477): actin-related protein 2/3 complex subunit 5 [K05754]
HSPA8 (104470036): heat shock cognate 71 kDa protein isoform X1 [K03283]
DNAJC6 (104464621): putative tyrosine-protein phosphatase auxilin [K09526]
WASHC4 (104457728): WASH complex subunit 7 [K18465]
WASHC5 (104464946): WASH complex subunit strumpellin [K18464]
104470938: WASH complex subunit FAM21A-like [K18462]
104464777: LOW QUALITY PROTEIN: WAS protein family homolog 1-like [K18461]
WASHC3 (104457971): WASH complex subunit CCDC53 [K18463]
CAPZA1 (104458866): F-actin-capping protein subunit alpha-1 [K10364]
CAPZA2 (104459378): F-actin-capping protein subunit alpha-2 [K10364]
CAPZB (104469901): F-actin-capping protein subunit beta isoform X1 [K10365]
104457914: vacuolar protein sorting-associated protein 29-like [K18467]
104460159: vacuolar protein sorting-associated protein 29 [K18467]
VPS26A (104459185): vacuolar protein sorting-associated protein 26A [K18466]
VPS26B (104471807): vacuolar protein sorting-associated protein 26B [K18466]
VPS35 (104464496): vacuolar protein sorting-associated protein 35 [K18468]
SNX3 (104460229): sorting nexin-3 [K17918]
104460641: LOW QUALITY PROTEIN: sorting nexin-12-like [K17918]
USP8 (104463979): LOW QUALITY PROTEIN: ubiquitin carboxyl-terminal hydrolase 8 [K11839; EC 3.4.19.12]
STAMBP (104464963): STAM-binding protein [K11866; EC 3.4.19.12]
RAB7A (104469974): ras-related protein Rab-7a isoform X1 [K07897; EC 3.6.5.2]
HGS (104467152): LOW QUALITY PROTEIN: hepatocyte growth factor-regulated tyrosine kinase substrate [K12182]
STAM2 (104458325): signal transducing adapter molecule 2 [K04705]
STAM (104468537): signal transducing adapter molecule 1 [K04705]
TSG101 (104470487): tumor susceptibility gene 101 protein [K12183]
MVB12B (104465874): multivesicular body subunit 12B [K12186]
VPS37C (104458290): vacuolar protein sorting-associated protein 37C [K12185]
VPS37B (104459671): vacuolar protein sorting-associated protein 37B [K12185]
VPS37D (104465909): vacuolar protein sorting-associated protein 37D [K12185]
VPS37A (104467774): vacuolar protein sorting-associated protein 37A [K12185]
SNF8 (104458953): vacuolar-sorting protein SNF8 [K12188]
VPS36 (104469935): vacuolar protein-sorting-associated protein 36 [K12190]
VPS25 (104466939): vacuolar protein-sorting-associated protein 25 [K12189]
CHMP6 (104459376): charged multivesicular body protein 6 [K12195]
CHMP4B (104471260): charged multivesicular body protein 4b [K12194]
CHMP3 (104459451): charged multivesicular body protein 3 [K12193]
CHMP2B (104467298): charged multivesicular body protein 2b [K12192]
CHMP7 (104459252): charged multivesicular body protein 7 [K15053]
104460193: vacuolar protein sorting-associated protein 4B [K12196]
VTA1 (104458013): vacuolar protein sorting-associated protein VTA1 homolog [K12199]
CHMP1A (104462176): charged multivesicular body protein 1a [K12197]
CHMP1B (104470748): charged multivesicular body protein 1b [K12197]
CHMP5 (104459339): charged multivesicular body protein 5 [K12198]
IST1 (104457757): IST1 homolog isoform X1 [K19476]
PDCD6IP (104460968): programmed cell death 6-interacting protein [K12200]
SPG21 (104470358): maspardin isoform X1 [K19367]
IGF2R (104469049): cation-independent mannose-6-phosphate receptor [K06564]
SNX2 (104469036): sorting nexin-2 [K17917]
SNX1 (104472347): sorting nexin-1 [K17917]
SNX6 (104458452): sorting nexin-6 [K17920]
SNX5 (104458722): sorting nexin-5 [K17920]
104469651: proto-oncogene tyrosine-protein kinase Src-like [K05704; EC 2.7.10.2]
104459366: GTPase HRas-like [K02833]
IL2RA (104460808): interleukin-2 receptor subunit alpha [K05068]
IL2RB (104465982): interleukin-2 receptor subunit beta [K05069]
104470831: cytokine receptor common subunit gamma-like [K05070]
104466149: rho-related GTP-binding protein RhoC-like [K04513]
RHOA (104471356): transforming protein RhoA [K04513]
104472099: folate receptor gamma-like [K13649]
CAV1 (104460919): caveolin-1 [K06278]
CAV2 (104469093): caveolin-2 [K12958]
CAV3 (104457940): LOW QUALITY PROTEIN: caveolin-3 [K12959]
104470058: LOW QUALITY PROTEIN: EH domain-containing protein 3-like [K12476]
EHD4 (104466774): EH domain-containing protein 4 [K12477]
EEA1 (104463278): LOW QUALITY PROTEIN: early endosome antigen 1 [K12478]
RAB5A (104467365): ras-related protein Rab-5A isoform X1 [K07887]
RAB5C (104466778): ras-related protein Rab-5C isoform X1 [K07889]
RABEP1 (104458788): rab GTPase-binding effector protein 1 [K12480]
RBSN (104457925): rabenosyn-5 [K12481]
104461403: RUN and FYVE domain-containing protein 1-like [K12482]
VPS45 (104461067): vacuolar protein sorting-associated protein 45 [K12479]
SNX4 (104464805): sorting nexin-4 [K17919]
RAB22A (104459385): ras-related protein Rab-22A [K07891]
RAB10 (104470226): ras-related protein Rab-10 [K07903]
104466136: ras-related protein Rab-8A [K07901]
RAB35 (104468716): ras-related protein Rab-35 [K07876]
RAB11A (104463604): ras-related protein Rab-11A [K07904]
RAB11B (104467813): ras-related protein Rab-11B isoform X1 [K07905]
RAB11FIP2 (104458946): rab11 family-interacting protein 2 [K12484]
RAB11FIP1 (104467998): rab11 family-interacting protein 1 [K12484]
ZFYVE27 (104462982): protrudin [K19368]
KIF5B (104460799): kinesin-1 heavy chain [K10396; EC 5.6.1.3]
KIF5C (104471263): kinesin heavy chain isoform 5C [K10396; EC 5.6.1.3]
RAB11FIP4 (104460984): rab11 family-interacting protein 4 [K12485]
RAB11FIP3 (104466374): rab11 family-interacting protein 3 [K12485]
PARD6B (104459810): partitioning defective 6 homolog beta [K06093]
PARD6G (104460462): partitioning defective 6 homolog gamma [K06093]
PRKCZ (104468000): protein kinase C zeta type [K18952; EC 2.7.11.13]
PRKCI (104458271): protein kinase C iota type [K06069; EC 2.7.11.13]
CDC42 (104469721): cell division control protein 42 homolog isoform X1 [K04393]
SMAP2 (104466064): LOW QUALITY PROTEIN: stromal membrane-associated protein 2 [K12486]
GIT2 (104458282): ARF GTPase-activating protein GIT2 [K12487]
ASAP2 (104458091): arf-GAP with SH3 domain, ANK repeat and PH domain-containing protein 2 [K12488]
ASAP1 (104469502): LOW QUALITY PROTEIN: arf-GAP with SH3 domain, ANK repeat and PH domain-containing protein 1 [K12488]
ACAP2 (104469617): arf-GAP with coiled-coil, ANK repeat and PH domain-containing protein 2 isoform X1 [K12489]
ACAP3 (104472451): LOW QUALITY PROTEIN: arf-GAP with coiled-coil, ANK repeat and PH domain-containing protein 3 [K12489]
104471842: arf-GAP with Rho-GAP domain, ANK repeat and PH domain-containing protein 2-like [K18440]
ARAP1 (104472148): arf-GAP with Rho-GAP domain, ANK repeat and PH domain-containing protein 1 [K12490]
104462849: arf-GAP with GTPase, ANK repeat and PH domain-containing protein 1 [K12491]
ARFGAP1 (104458550): ADP-ribosylation factor GTPase-activating protein 1 [K12492]
ARFGAP3 (104459776): ADP-ribosylation factor GTPase-activating protein 3 [K12493]
ARFGAP2 (104461383): ADP-ribosylation factor GTPase-activating protein 2 [K12493]
104460836: PH and SEC7 domain-containing protein 2-like [K12494]
IQSEC3 (104469485): IQ motif and SEC7 domain-containing protein 3 [K12495]
IQSEC1 (104470854): IQ motif and SEC7 domain-containing protein 1 [K12495]
CYTH4 (104461210): cytohesin-4 [K18441]
CYTH3 (104467981): cytohesin-3 isoform X1 [K18441]
ARFGEF1 (104464422): brefeldin A-inhibited guanine nucleotide-exchange protein 1 [K18442]
GBF1 (104462418): golgi-specific brefeldin A-resistance guanine nucleotide exchange factor 1 [K18443]
ARF1 (104470931): ADP-ribosylation factor 1 [K07937]
104460185: ADP-ribosylation factor 4 [K07939]
